Polypeptide chain elongation in Paenibacillus macerans

Class: Protein biosynthesis. Proteins placed by automatic annotation (unreviewed entries).

Other members. Genes: efp (DJ90_3046, A0A090ZDP9)
